EMBL GEMs Rhodococcus triatomae BKS 15 14: Tyrosine, Tryptophan, and Phenylalanine Metabolism
Organism: Rhodococcus triatomae BKS 15 14
19 reactions and 25 genes.
The model file names no subsystems; reactions are grouped by the subsystem or pathway that their identifiers have in BiGG, VMH, KEGG or MetaCyc, so a group may be only a fragment of its pathway.

1. 3-deoxy-D-arabino-heptulosonate 7-phosphate synthetase (DDPA), EC 2.5.1.54
   D-Erythrose 4-phosphate + H2O + Phosphoenolpyruvate => 2-Dehydro-3-deoxy-D-arabino-heptonate 7-phosphate + Phosphate  (cytosol)
   Genes: WP_007529733.1 or WP_007531147.1

2. 3-dehydroquinate synthase (DHQS), EC 4.2.3.4
   2-Dehydro-3-deoxy-D-arabino-heptonate 7-phosphate => 3-Dehydroquinate + Phosphate  (cytosol)
   Genes: WP_007535602.1

3. 3-dehydroquinate dehydratase, irreversible (DHQTi), EC 4.2.1.10
   3-Dehydroquinate => 3-Dehydroshikimate + H2O  (cytosol)
   Genes: WP_007532073.1

4. Shikimate dehydrogenase (SHK3Dr), EC 1.1.1.282
   3-Dehydroshikimate + H+ + NADPH <=> NADP+ + Shikimate  (cytosol)
   Genes: WP_007532065.1 or WP_007532640.1 or WP_007535610.1 or WP_007538247.1

5. Shikimate kinase (SHKK), EC 2.7.1.71
   ATP + Shikimate => ADP + H+ + Shikimate 5-phosphate  (cytosol)
   Genes: WP_007535604.1

6. 3-phosphoshikimate 1-carboxyvinyltransferase (PSCVT), EC 2.5.1.19
   Phosphoenolpyruvate + Shikimate 5-phosphate <=> 5-O-(1-Carboxyvinyl)-3-phosphoshikimate + Phosphate  (cytosol)
   Genes: WP_043809824.1

7. Chorismate synthase (CHORS), EC 4.2.3.5
   5-O-(1-Carboxyvinyl)-3-phosphoshikimate => Chorismate + Phosphate  (cytosol)
   Genes: WP_007535607.1

8. Anthranilate synthase (ANS), EC 4.1.3.27
   Chorismate + L-Glutamine => Anthranilate + L-Glutamate + H+ + Pyruvate  (cytosol)
   Genes: WP_007530184.1 or WP_007531352.1

9. Anthranilate phosphoribosyltransferase (ANPRT), EC 2.4.2.18
   Anthranilate + 5-Phospho-alpha-D-ribose 1-diphosphate => Diphosphate + N-(5-Phospho-D-ribosyl)anthranilate  (cytosol)
   Genes: WP_007531115.1

10. Phosphoribosylanthranilate isomerase (irreversible) (PRAIi), EC 5.3.1.24
   N-(5-Phospho-D-ribosyl)anthranilate => 1-(2-Carboxyphenylamino)-1-deoxy-D-ribulose 5-phosphate  (cytosol)
   Genes: WP_007531330.1 or WP_007532939.1

11. Indole-3-glycerol-phosphate synthase (IGPS), EC 4.1.1.48
   1-(2-Carboxyphenylamino)-1-deoxy-D-ribulose 5-phosphate + H+ => C'-(3-Indolyl)-glycerol 3-phosphate + CO2 + H2O  (cytosol)
   Genes: WP_007531355.1

12. Tryptophan synthase (indoleglycerol phosphate) (TRPS1), EC 4.2.1.20
   C'-(3-Indolyl)-glycerol 3-phosphate + L-Serine => Glyceraldehyde 3-phosphate + H2O + L-Tryptophan  (cytosol)
   Genes: WP_007531357.1 and WP_007531359.1

13. Tryptophan synthase (indoleglycerol phosphate) (TRPS3), EC 4.2.1.20
   C'-(3-Indolyl)-glycerol 3-phosphate => Glyceraldehyde 3-phosphate + Indole  (cytosol)
   Genes: WP_007531357.1 and WP_007531359.1

14. Tryptophan synthase (indole) (TRPS2), EC 4.2.1.20
   Indole + L-Serine => H2O + L-Tryptophan  (cytosol)
   Genes: WP_007531635.1 or (WP_007531357.1 and WP_007531359.1)

15. Phenylalanine transaminase (PHETA1), EC 2.6.1.9
   2-Oxoglutarate + L-Phenylalanine <=> L-Glutamate + Phenylpyruvate  (cytosol)
   Genes: WP_007532862.1 or WP_007538100.1

16. Tyrosine transaminase (TYRTA), EC 2.6.1.1, 2.6.1.5, 2.6.1.57
   2-Oxoglutarate + L-Tyrosine <=> 3-(4-Hydroxyphenyl)pyruvate + L-Glutamate  (cytosol)
   Genes: WP_007532862.1

17. Chorismate mutase (CHORM), EC 5.4.99.5
   Chorismate => Prephenate  (cytosol)
   Genes: WP_085999496.1

18. Prephenate dehydrogenase (PPND), EC 1.3.1.12
   NAD+ + Prephenate => 3-(4-Hydroxyphenyl)pyruvate + CO2 + NADH  (cytosol)
   Genes: WP_043806768.1 or WP_085999496.1

19. Prephenate dehydratase (PPNDH), EC 4.2.1.91
   H+ + Prephenate => CO2 + H2O + Phenylpyruvate  (cytosol)
   Genes: WP_007533252.1

Genes: WP_007531115.1, WP_007530184.1, WP_007531352.1, WP_085999496.1, WP_007535607.1, WP_007529733.1, WP_007531147.1, WP_007535602.1, WP_007532073.1, WP_007531355.1, WP_007532862.1, WP_007538100.1, WP_043806768.1, WP_007533252.1, WP_007531330.1, WP_007532939.1, WP_043809824.1, WP_007532065.1, WP_007532640.1, WP_007535610.1, WP_007538247.1, WP_007535604.1, WP_007531357.1, WP_007531359.1, WP_007531635.1